Phospholipid metabolism in Oceanospirillum linum

Class: Lipid metabolism. Proteins placed by automatic annotation (unreviewed entries).

Member: phosphate acyltransferase (EC 2.3.1.274). Genes: plsX (BTA35_0201645, A0A1T1HEV7)
  a fatty acyl-[ACP] + phosphate = an acyl phosphate + holo-[ACP] [RHEA:42292]
